Folate metabolism in Brachyspira aalborgi PC5587 u
Subsystem of AGORA2 Brachyspira aalborgi PC5587 u, a genome-scale metabolic model of Brachyspira aalborgi PC5587 u, version 2.01. It holds 12 reactions and 9 genes.

1. 4-amino-4-deoxychorismate synthase (ADCS), EC 2.6.1.85
   chorismate + L-glutamine → 4-amino-4-deoxychorismate + L-glutamate  (cytosol)
   Genes: Brachyspira_aalborgi_PC5587_u__.RAST.CDS.658

2. dihydrofolate synthase (DHFS), EC 6.3.2.12
   ATP + Dihydropteroate + L-glutamate → ADP + 7,8-Dihydrofolate + H+ + phosphate  (cytosol)
   Genes: Brachyspira_aalborgi_PC5587_u__.RAST.CDS.730 and Brachyspira_aalborgi_PC5587_u__.RAST.CDS.730

3. dihydrofolate reductase (DHFOR2), EC 1.5.1.3
   7,8-Dihydrofolate + NADP+ ⇌ Folate + NADPH  (cytosol)
   Genes: Brachyspira_aalborgi_PC5587_u__.RAST.CDS.991

4. Dihydrofolate Reductase (DHFR), EC 1.5.1.3
   7,8-Dihydrofolate + H+ + NADPH ⇌ NADP+ + 5,6,7,8-Tetrahydrofolate  (cytosol)
   Genes: Brachyspira_aalborgi_PC5587_u__.RAST.CDS.991

5. TetrahydrofolateL-glutamate gamma-ligase (ADP-forming) (FPGS_tm), EC 6.3.2.17
   ATP + L-glutamate + 5,6,7,8-Tetrahydrofolate → ADP + H+ + phosphate + Tetrahydrofolyl-[Glu](2)  (cytosol)
   Genes: Brachyspira_aalborgi_PC5587_u__.RAST.CDS.730 and Brachyspira_aalborgi_PC5587_u__.RAST.CDS.730

6. Formate-Tetrahydrofolate Ligase (FTHFL), EC 6.3.2.17
   ATP + Formate + 5,6,7,8-Tetrahydrofolate → 10-Formyltetrahydrofolate + ADP + phosphate  (cytosol)
   Genes: Brachyspira_aalborgi_PC5587_u__.RAST.CDS.612

7. Folylpolyglutamate Synthetase (10Fthf) (FPGS7), EC 6.3.2.17
   10-Formyltetrahydrofolate + ATP + 4 L-glutamate → 10-formyltetrahydrofolate-[Glu](5) + ADP + 3 H2O + H+ + phosphate  (cytosol)
   Genes: Brachyspira_aalborgi_PC5587_u__.RAST.CDS.730 and Brachyspira_aalborgi_PC5587_u__.RAST.CDS.730

8. Methenyltetrahydrofolate Cyclohydrolase (MTHFC), EC 3.5.4.9
   H2O + 5,10-Methenyltetrahydrofolate ⇌ 10-Formyltetrahydrofolate + H+  (cytosol)
   Genes: Brachyspira_aalborgi_PC5587_u__.RAST.CDS.612 or ((Brachyspira_aalborgi_PC5587_u__.RAST.CDS.2403 or Brachyspira_aalborgi_PC5587_u__.RAST.CDS.1100) and (Brachyspira_aalborgi_PC5587_u__.RAST.CDS.2403 or Brachyspira_aalborgi_PC5587_u__.RAST.CDS.1100))

9. Formiminotetrahydrofolate Cyclodeaminase (Ec 4.3.1.4) (FORTHFC), EC 3.2.1.18
   5-Formiminotetrahydrofolate + 2 H+ ⇌ 5,10-Methenyltetrahydrofolate + Ammonium  (cytosol)
   Genes: Brachyspira_aalborgi_PC5587_u__.RAST.CDS.1324

10. Methylenetetrahydrofolate Dehydrogenase (NADP) (MTHFD), EC 1.5.1.5
   5,10-Methylenetetrahydrofolate + NADP+ ⇌ 5,10-Methenyltetrahydrofolate + NADPH  (cytosol)
   Genes: (Brachyspira_aalborgi_PC5587_u__.RAST.CDS.2403 or Brachyspira_aalborgi_PC5587_u__.RAST.CDS.1100) and (Brachyspira_aalborgi_PC5587_u__.RAST.CDS.2403 or Brachyspira_aalborgi_PC5587_u__.RAST.CDS.1100)

11. 5-Formethyltetrahydrofolate Cyclo-Ligase (FTHFCL), EC 6.3.3.2
   5-formyltetrahydrofolate(2-) + ATP → ADP + 5,10-Methenyltetrahydrofolate + phosphate  (cytosol)
   Genes: Brachyspira_aalborgi_PC5587_u__.RAST.CDS.2385

12. methylenetetrahydrofolate reductase NADPH2 (METFR), EC 1.5.1.20
   5-Methyltetrahydrofolate + NADP+ ⇌ 2 H+ + 5,10-Methylenetetrahydrofolate + NADPH  (cytosol)
   Genes: Brachyspira_aalborgi_PC5587_u__.RAST.CDS.1820